A KEGG organism pathway
Organism: Streptosporangium roseum (Prokaryotes > Bacteria > Actinomycetota > Streptosporangium)
Projected from a reference pathway through KEGG orthologs, so not all of it need apply to this organism.

Reaction sequence 1
Step 1: L-Aspartate => 4-Phospho-L-aspartate. ATP + L-Aspartate <=> ADP + 4-Phospho-L-aspartate (R00480, EC 2.7.2.4). Catalysed by aspartate kinase: Sros_9311.
Step 2: 4-Phospho-L-aspartate => L-Aspartate 4-semialdehyde. L-Aspartate 4-semialdehyde + Orthophosphate + NADP+ <=> 4-Phospho-L-aspartate + NADPH + H+ (R02291, EC 1.2.1.11). Catalysed by aspartate-semialdehyde dehydrogenase: Sros_9310.
Step 3: L-Aspartate 4-semialdehyde <=> L-Homoserine. L-Homoserine + NAD+ <=> L-Aspartate 4-semialdehyde + NADH + H+ (R01773, EC 1.1.1.3). Catalysed by homoserine dehydrogenase: Sros_1638. Alternatively: L-Homoserine + NADP+ <=> L-Aspartate 4-semialdehyde + NADPH + H+ (R01775, EC 1.1.1.3). Catalysed by homoserine dehydrogenase: Sros_1638.
Step 4: L-Homoserine => O-Phospho-L-homoserine. ATP + L-Homoserine <=> ADP + O-Phospho-L-homoserine (R01771, EC 2.7.1.39). Catalysed by homoserine kinase: Sros_1650.
Step 5: O-Phospho-L-homoserine => L-Threonine. O-Phospho-L-homoserine + H2O <=> L-Threonine + Orthophosphate (R01466, EC 4.2.3.1). Catalysed by threonine synthase: Sros_1649, Sros_4372, Sros_8913.

Reaction sequence 2
Step 1: 3-Phospho-D-glycerate <=> 3-Phosphonooxypyruvate. 3-Phospho-D-glycerate + NAD+ <=> 3-Phosphonooxypyruvate + NADH + H+ (R01513, EC 1.1.1.95). Catalysed by D-3-phosphoglycerate dehydrogenase / 2-oxoglutarate reductase: Sros_8047, Sros_8241.
Step 2: 3-Phosphonooxypyruvate <=> O-Phospho-L-serine. O-Phospho-L-serine + 2-Oxoglutarate <=> 3-Phosphonooxypyruvate + L-Glutamate (R04173, EC 2.6.1.52). Catalysed by phosphoserine aminotransferase: Sros_1004.
Step 3: O-Phospho-L-serine => L-Serine. O-Phospho-L-serine + H2O <=> L-Serine + Orthophosphate (R00582, EC 3.1.3.3). Catalysed by phosphoserine phosphatase: Sros_0500.

Reaction sequence 3
Step 1: Choline => Betaine aldehyde. Choline + Acceptor <=> Betaine aldehyde + Reduced acceptor (R01025, EC 1.1.99.1). Catalysed by choline dehydrogenase: Sros_3854.
Step 2: Betaine aldehyde => Betaine. Betaine aldehyde + NAD+ + H2O <=> Betaine + NADH + 2 H+ (R02565, EC 1.2.1.8). Catalysed by betaine-aldehyde dehydrogenase: Sros_1807, Sros_1880, Sros_5222, Sros_7521. Alternatively: Betaine aldehyde + NADP+ + H2O <=> Betaine + NADPH + 2 H+ (R02566, EC 1.2.1.8). Catalysed by betaine-aldehyde dehydrogenase: Sros_1807, Sros_1880, Sros_5222, Sros_7521.

Reaction sequence 4
Step 1: Glycine + Lipoylprotein <=> [Protein]-S8-aminomethyldihydrolipoyllysine + CO2 (R03425, EC 1.4.4.2). Catalysed by glycine cleavage system P protein (glycine dehydrogenase): Sros_4007; glycine cleavage system P protein (glycine dehydrogenase) subunit 1: Sros_7699; glycine cleavage system P protein (glycine dehydrogenase) subunit 2: Sros_7698.
Step 2: [Protein]-S8-aminomethyldihydrolipoyllysine + Tetrahydrofolate <=> Dihydrolipoylprotein + 5,10-Methylenetetrahydrofolate + Ammonia (R04125, EC 2.1.2.10). Catalysed by glycine cleavage system T protein (aminomethyltransferase): Sros_1756.
Step 3: Dihydrolipoylprotein => Lipoylprotein. Dihydrolipoylprotein + NAD+ <=> Lipoylprotein + NADH + H+ (R03815, EC 1.8.1.4). Catalysed by dihydrolipoyl dehydrogenase: Sros_0616, Sros_2645.
Step 4: From the substrate of step 2: Glycine + Tetrahydrofolate => Ammonia + 5,10-Methylenetetrahydrofolate. Glycine + Tetrahydrofolate + NAD+ <=> 5,10-Methylenetetrahydrofolate + Ammonia + CO2 + NADH + H+ (R01221, EC 1.4.1.27). Catalysed by glycine cleavage system P protein (glycine dehydrogenase): Sros_4007; glycine cleavage system P protein (glycine dehydrogenase) subunit 1: Sros_7699; glycine cleavage system P protein (glycine dehydrogenase) subunit 2: Sros_7698; dihydrolipoyl dehydrogenase: Sros_0616, Sros_2645; glycine cleavage system T protein (aminomethyltransferase): Sros_1756; glycine cleavage system H protein: Sros_1755.

Reaction sequence 5 (genes listed for only part of it)
Step 1: Betaine => N,N-Dimethylglycine. Reaction R13016. No gene is listed for this step.
Step 2: N,N-Dimethylglycine => Sarcosine. N,N-Dimethylglycine + Tetrahydrofolate + Oxygen <=> Sarcosine + 5,10-Methylenetetrahydrofolate + Hydrogen peroxide (R01564, EC 1.5.3.10). Catalysed by dimethylglycine oxidase: Sros_3855.
Step 3: Sarcosine => Glycine. Sarcosine + H2O + Oxygen <=> Glycine + Formaldehyde + Hydrogen peroxide (R00610, EC 1.5.3.1). Catalysed by sarcosine oxidase, subunit alpha: Sros_3858; sarcosine oxidase, subunit beta: Sros_3856; sarcosine oxidase, subunit delta: Sros_3857; sarcosine oxidase, subunit gamma: Sros_3859. Alternatively: Sarcosine + Tetrahydrofolate + Oxygen <=> Glycine + 5,10-Methylenetetrahydrofolate + Hydrogen peroxide (R12967, EC 1.5.3.24). Catalysed by sarcosine oxidase, subunit alpha: Sros_3858; sarcosine oxidase, subunit beta: Sros_3856; sarcosine oxidase, subunit delta: Sros_3857; sarcosine oxidase, subunit gamma: Sros_3859.
Step 4: Glycine <=> L-Serine. 5,10-Methylenetetrahydrofolate + Glycine + H2O <=> Tetrahydrofolate + L-Serine (R00945, EC 2.1.2.1). Catalysed by glycine hydroxymethyltransferase: Sros_1661, Sros_3925, Sros_6691.
Step 5: L-Serine => Pyruvate. L-Serine <=> Pyruvate + Ammonia (R00220, EC 4.3.1.17, 4.3.1.19). Catalysed by L-serine dehydratase: Sros_1754; threonine dehydratase: Sros_2589, Sros_4119, Sros_8547.

Further reactions
L-Serine + L-Homocysteine => L-Cystathionine. L-Serine + L-Homocysteine <=> L-Cystathionine + H2O (R01290, EC 4.2.1.22). Catalysed by cystathionine beta-synthase: Sros_3752, Sros_8566.
L-2,4-Diaminobutanoate => 1,3-Diaminopropane. L-2,4-Diaminobutanoate <=> 1,3-Diaminopropane + CO2 (R07650, EC 4.1.1.86). Catalysed by L-2,4-diaminobutyrate decarboxylase: Sros_1177.
L-Threonine <=> Glycine. L-Threonine <=> Glycine + Acetaldehyde (R00751, EC 4.1.2.48). Catalysed by threonine aldolase: Sros_2555, Sros_9381.
Sarcosine => Betaine. 2 S-Adenosyl-L-methionine + Sarcosine <=> 2 S-Adenosyl-L-homocysteine + Betaine (R10061, EC 2.1.1.157). Catalysed by sarcosine/dimethylglycine N-methyltransferase: Sros_5201.
Glycine <=> L-2-Amino-3-oxobutanoic acid. Acetyl-CoA + Glycine <=> CoA + L-2-Amino-3-oxobutanoic acid (R00371, EC 2.3.1.29). Catalysed by glycine C-acetyltransferase: Sros_8853.
Aminoacetone => Methylglyoxal. Aminoacetone + H2O + Oxygen <=> Methylglyoxal + Ammonia + Hydrogen peroxide (R02529, EC 1.4.3.21, 1.4.3.4). Catalysed by monoamine oxidase: Sros_8119; primary-amine oxidase: Sros_8167.
Glycine => 5-Aminolevulinate. Succinyl-CoA + Glycine <=> 5-Aminolevulinate + CoA + CO2 (R00830, EC 2.3.1.37). Catalysed by 5-aminolevulinate synthase: Sros_9236.
Glycine <=> L-Allothreonine. L-Allothreonine <=> Glycine + Acetaldehyde (R06171, EC 4.1.2.48). Catalysed by threonine aldolase: Sros_2555, Sros_9381.
L-Threonine => 2-Oxobutanoate. L-Threonine <=> 2-Oxobutanoate + Ammonia (R00996, EC 4.3.1.19). Catalysed by threonine dehydratase: Sros_2589, Sros_4119, Sros_8547.
L-Threonine => L-2-Amino-3-oxobutanoic acid. L-Threonine + NAD+ <=> L-2-Amino-3-oxobutanoic acid + NADH + H+ (R01465, EC 1.1.1.103). Catalysed by threonine 3-dehydrogenase: Sros_8852.
L-Serine => L-Cysteine. L-Serine + Hydrogen sulfide <=> L-Cysteine + H2O (R00891, EC 4.2.1.22). Catalysed by cystathionine beta-synthase: Sros_3752, Sros_8566.
L-Serine => Phosphatidylserine. CDP-diacylglycerol + L-Serine <=> CMP + Phosphatidylserine (R01800, EC 2.7.8.8). Catalysed by CDP-diacylglycerol---serine O-phosphatidyltransferase: Sros_6048.
L-Serine => L-Tryptophan. L-Serine + Indoleglycerol phosphate <=> L-Tryptophan + D-Glyceraldehyde 3-phosphate + H2O (R02722, EC 4.2.1.20). Catalysed by tryptophan synthase alpha chain: Sros_2941, Sros_4954; tryptophan synthase beta chain: Sros_2940, Sros_4953.
D-Glycerate => 2-Phospho-D-glycerate. D-Glycerate + ATP <=> 2-Phospho-D-glycerate + ADP (R08572, EC 2.7.1.165). Catalysed by glycerate 2-kinase: Sros_2777.
2-Phospho-D-glycerate <=> 3-Phospho-D-glycerate (R01518, EC 5.4.2.11). Catalysed by 2,3-bisphosphoglycerate-dependent phosphoglycerate mutase: Sros_0958.

Name of this pathway: Glycine, serine and threonine metabolism - Streptosporangium roseum
KEGG pathway sro00260
Class: Metabolism > Amino acid metabolism

Modules complete in this genome
Serine biosynthesis, glycerate-3P => serine (M00020)
Threonine biosynthesis, aspartate => homoserine => threonine (M00018)
Betaine biosynthesis, choline => betaine (M00555)
Glycine cleavage system (M00621)
